L-proline degradation into L-glutamate in Psychrobacter frigidicola

Class: Amino-acid degradation. Proteins placed by automatic annotation (unreviewed entries).

Sub-pathway: L-glutamate from L-proline
Step 2 of 2: L-glutamate gamma-semialdehyde dehydrogenase (EC 1.2.1.88); proline dehydrogenase (EC 1.5.5.2). Genes: putA (ES754_01820, A0A5C7A3A8)
  L-glutamate 5-semialdehyde + NAD(+) + H2O = L-glutamate + NADH + 2 H(+) [RHEA:30235]
  L-proline + a quinone = (S)-1-pyrroline-5-carboxylate + a quinol + H(+) [RHEA:23784]
